Retinol metabolism in Cryptococcus neoformans
Subsystem of Cryptococcus neoformans var. grubii H99 (sysyboom/iCNG99), a genome-scale metabolic model of Cryptococcus neoformans. It holds 27 reactions and 12 genes.

- Retinol + NADP+ <=> Retinal + NADPH + H+ in the cytoplasm. retinol: NADP+ oxidoreductase (EC 1.1.1.300, 1.1.1.-), encoded by CNAG_06764 or CNAG_05095 or CNAG_08027.
- Retinol + NAD+ <=> Retinal + NADH + H+ in the cytoplasm. retinol:NAD+ oxidoreductase (EC 1.1.1.1, 1.1.1.105), encoded by CNAG_06168 or CNAG_07745 or CNAG_02489 or CNAG_08027. homology;annotation
- Retinal + NAD+ + H2O => Retinoate + NADH + 2 H+ in the cytoplasm. retinal:NAD+ oxidoreductase (EC 1.2.1.36), encoded by CNAG_05113 or CNAG_06628.
- Retinoate + Oxygen + 2 H+ + [Reduced NADPH---hemoprotein reductase] => H2O + all-trans-18-Hydroxyretinoic acid + [Oxidized NADPH---hemoprotein reductase] in the cytoplasm. rxn11900 (EC 1.14.14.1, 1.14.14.-), encoded by CNAG_04029 or CNAG_05842.
- Retinoate + Oxygen + NADPH + H+ => NADP+ + H2O + all-trans-5,6-Epoxyretinoic acid in the cytoplasm. rxn11901 (EC 1.14.14.1, 1.14.14.-), encoded by CNAG_04029 or CNAG_05842.
- Retinoate + Oxygen + 2 H+ + [Reduced NADPH---hemoprotein reductase] => H2O + all-trans-4-Hydroxyretinoic acid + [Oxidized NADPH---hemoprotein reductase] in the cytoplasm. rxn11902 (EC 1.14.14.1, 1.14.14.-), encoded by CNAG_04029 or CNAG_05842.
- Retinol + NADP+ <=> Retinal + NADPH + H+ in the endoplasmic reticulum. retinol: NADP+ oxidoreductase (EC 1.1.1.300, 1.1.1.-), encoded by CNAG_06764 or CNAG_05095 or CNAG_08027.
- Retinol + NADP+ <=> Retinal + NADPH + H+ in the extracellular. retinol: NADP+ oxidoreductase (EC 1.1.1.300, 1.1.1.-), encoded by CNAG_06764 or CNAG_05095 or CNAG_08027.
- NADP+ + 9-cis-Retinol <=> NADPH + H+ + 9-cis-Retinal in the cytoplasm. rxn11894 (EC 1.1.1.-), encoded by CNAG_06764 or CNAG_05095.
- NAD+ + H2O + 9-cis-Retinal => NADH + 2 H+ + 9-cis-Retinoic acid in the cytoplasm. retinal:NAD+ oxidoreductase (EC 1.2.1.36), encoded by CNAG_05113 or CNAG_06628.
- NADP+ + 9-cis-Retinol <=> NADPH + H+ + 9-cis-Retinal in the endoplasmic reticulum. rxn11894 (EC 1.1.1.-), encoded by CNAG_06764 or CNAG_05095.
- NADP+ + 9-cis-Retinol <=> NADPH + H+ + 9-cis-Retinal in the extracellular. rxn11894 (EC 1.1.1.-), encoded by CNAG_06764 or CNAG_05095.
- Retinol + NAD+ <=> Retinal + NADH + H+ in the mitochondria. retinol:NAD+ oxidoreductase (EC 1.1.1.1, 1.1.1.105), encoded by CNAG_06168 or CNAG_07745 or CNAG_02489 or CNAG_08027. homology;annotation
- Retinal + NAD+ + H2O => Retinoate + NADH + 2 H+ in the mitochondria. retinal:NAD+ oxidoreductase (EC 1.2.1.36), encoded by CNAG_05113 or CNAG_06628.
- Retinol + Acyl-CoA => Retinyl ester + 6 H+ + CoA in the cytoplasm. Acyl-CoA:retinol O-acyltransferase (EC 2.3.1.76), encoded by CNAG_05921 or CNAG_05860.
- Retinol + Palmitoyl-CoA => Retinyl palmitate + CoA in the cytoplasm. Palmitoyl-CoA:retinol O-acyltransferase (EC 2.3.1.76), encoded by CNAG_05921 or CNAG_05860.
- Palmitoyl-CoA + 11-cis-Retinol => CoA + 11-cis-Retinyl palmitate in the cytoplasm. Palmitoyl-CoA:retinol O-acyltransferase (EC 2.3.1.76), encoded by CNAG_05860.
- NAD+ + H2O + 9-cis-Retinal => NADH + 2 H+ + 9-cis-Retinoic acid in the mitochondria. retinal:NAD+ oxidoreductase (EC 1.2.1.36), encoded by CNAG_05113 or CNAG_06628.
- NADP+ + 11-cis-Retinol <=> NADPH + H+ + 11-cis-Retinal in the cytoplasm. 11-cis-retinol: NADP+ oxidoreductase (EC 1.1.1.-), encoded by CNAG_05095 or CNAG_08027.
- NADP+ + 11-cis-Retinol <=> NADPH + H+ + 11-cis-Retinal in the endoplasmic reticulum. 11-cis-retinol: NADP+ oxidoreductase (EC 1.1.1.-), encoded by CNAG_05095 or CNAG_08027.
- NADP+ + 11-cis-Retinol <=> NADPH + H+ + 11-cis-Retinal in the extracellular. 11-cis-retinol: NADP+ oxidoreductase (EC 1.1.1.-), encoded by CNAG_05095 or CNAG_08027.
- Retinoate + Oxygen + 2 H+ + [Reduced NADPH---hemoprotein reductase] => H2O + all-trans-18-Hydroxyretinoic acid + [Oxidized NADPH---hemoprotein reductase] in the endoplasmic reticulum. rxn11900 (EC 1.14.14.1, 1.14.14.-), encoded by CNAG_04029 or CNAG_05842.
- Retinoate + Oxygen + NADPH + H+ => NADP+ + H2O + all-trans-5,6-Epoxyretinoic acid in the endoplasmic reticulum. rxn11901 (EC 1.14.14.1, 1.14.14.-), encoded by CNAG_04029 or CNAG_05842.
- Retinoate + Oxygen + 2 H+ + [Reduced NADPH---hemoprotein reductase] => H2O + all-trans-4-Hydroxyretinoic acid + [Oxidized NADPH---hemoprotein reductase] in the endoplasmic reticulum. rxn11902 (EC 1.14.14.1, 1.14.14.-), encoded by CNAG_04029 or CNAG_05842.
- Retinoate + Oxygen + 2 H+ + [Reduced NADPH---hemoprotein reductase] => H2O + all-trans-18-Hydroxyretinoic acid + [Oxidized NADPH---hemoprotein reductase] in the extracellular. rxn11900 (EC 1.14.14.1, 1.14.14.-), encoded by CNAG_04029 or CNAG_05842.
- Retinoate + Oxygen + NADPH + H+ => NADP+ + H2O + all-trans-5,6-Epoxyretinoic acid in the extracellular. rxn11901 (EC 1.14.14.1, 1.14.14.-), encoded by CNAG_04029 or CNAG_05842.
- Retinoate + Oxygen + 2 H+ + [Reduced NADPH---hemoprotein reductase] => H2O + all-trans-4-Hydroxyretinoic acid + [Oxidized NADPH---hemoprotein reductase] in the extracellular. rxn11902 (EC 1.14.14.1, 1.14.14.-), encoded by CNAG_04029 or CNAG_05842.

Genes: CNAG_06764, CNAG_05095, CNAG_08027, CNAG_06168, CNAG_07745, CNAG_02489, CNAG_05921, CNAG_05860, CNAG_05113, CNAG_06628, CNAG_04029, CNAG_05842